Clusters of the STRING functional association network
Organism: Coffea canephora

Mixed, incl. TLC ATP/ADP transporter, and Amino acid/polyamine transporter 2: A0A068TKR7, A0A068TPD3, A0A068U1T6, A0A068UDE7, A0A068UIZ4, A0A068ULD8, A0A068UN60, A0A068V031, A0A068V0G0, A0A068V432
Mixed, incl. TLC ATP/ADP transporter, and Amino acid/polyamine transporter 2: A0A068ULD8, A0A068UN60, A0A068V031, A0A068V0G0, A0A068V432
Mixed, incl. Amino acid transporter, transmembrane domain, and Metal-nicotianamine transporter YSL-like: A0A068TKU1, A0A068TM72, A0A068TMS8, A0A068TRB8, A0A068TRP6, A0A068TT83, A0A068TTM1, A0A068TV47, A0A068TWF4, A0A068TWK4, A0A068TX73, A0A068TYH4, A0A068U038, A0A068U1B9, A0A068U2X0, A0A068U5K2, A0A068U8G9, A0A068UCR8, A0A068UCS5, A0A068UD05, A0A068UD59, A0A068UG37, A0A068UHY5, A0A068UID0, A0A068UNJ4, A0A068UNZ8, A0A068UQT9, A0A068UR10, A0A068UTL5, A0A068UTU2, A0A068UUN5, A0A068UW93, A0A068UXE1, A0A068UYP8, A0A068UZ29, A0A068UZD8, A0A068UZT3, A0A068V052, A0A068V1Y9, A0A068V3E1, A0A068V3H8, A0A068V3Y6, A0A068V4X1, A0A068V6G3, A0A068V6S0, A0A068V7Y7, A0A068V9L4, A0A068V9X9, A0A068VAL5, A0A068VCE7, A0A068VD38, A0A068VDT4, A0A068VEB0, A0A068VHA0, A0A068VHH3, A0A068VHR0, A0A068VI13, A0A068VII7, A0A068VNR7
Amino acid transporter, transmembrane domain, and Metal-nicotianamine transporter YSL-like: A0A068TKU1, A0A068TM72, A0A068TMS8, A0A068TRB8, A0A068TRP6, A0A068TT83, A0A068TTM1, A0A068TV47, A0A068TWF4, A0A068TWK4, A0A068TX73, A0A068TYH4, A0A068U038, A0A068U1B9, A0A068U2X0, A0A068U5K2, A0A068U8G9, A0A068UCR8, A0A068UD05, A0A068UD59, A0A068UHY5, A0A068UID0, A0A068UNJ4, A0A068UQT9, A0A068UR10, A0A068UTL5, A0A068UTU2, A0A068UUN5, A0A068UW93, A0A068UXE1, A0A068UYP8, A0A068UZ29, A0A068UZD8, A0A068UZT3, A0A068V052, A0A068V1Y9, A0A068V3E1, A0A068V3H8, A0A068V3Y6, A0A068V4X1, A0A068V6G3, A0A068V7Y7, A0A068V9L4, A0A068V9X9, A0A068VCE7, A0A068VD38, A0A068VDT4, A0A068VEB0, A0A068VHA0, A0A068VHH3, A0A068VHR0, A0A068VI13, A0A068VNR7
Amino acid transporter, transmembrane domain, and Metal-nicotianamine transporter YSL-like: A0A068TKU1, A0A068TM72, A0A068TMS8, A0A068TRB8, A0A068TT83, A0A068TTM1, A0A068TV47, A0A068TWK4, A0A068TX73, A0A068TYH4, A0A068U038, A0A068U1B9, A0A068U2X0, A0A068U5K2, A0A068U8G9, A0A068UCR8, A0A068UD05, A0A068UD59, A0A068UID0, A0A068UNJ4, A0A068UR10, A0A068UTL5, A0A068UTU2, A0A068UUN5, A0A068UW93, A0A068UXE1, A0A068UYP8, A0A068UZ29, A0A068UZD8, A0A068UZT3, A0A068V052, A0A068V1Y9, A0A068V3E1, A0A068V3H8, A0A068V4X1, A0A068V6G3, A0A068V7Y7, A0A068V9L4, A0A068V9X9, A0A068VCE7, A0A068VDT4, A0A068VEB0, A0A068VHA0, A0A068VHH3, A0A068VHR0, A0A068VI13, A0A068VNR7
Amino acid transporter, transmembrane domain, and Metal-nicotianamine transporter YSL-like: A0A068TKU1, A0A068TM72, A0A068TMS8, A0A068TT83, A0A068TTM1, A0A068TV47, A0A068TWK4, A0A068TX73, A0A068U038, A0A068U1B9, A0A068U2X0, A0A068U5K2, A0A068UCR8, A0A068UD05, A0A068UD59, A0A068UID0, A0A068UNJ4, A0A068UR10, A0A068UTL5, A0A068UTU2, A0A068UUN5, A0A068UW93, A0A068UXE1, A0A068UYP8, A0A068UZ29, A0A068UZT3, A0A068V052, A0A068V1Y9, A0A068V3E1, A0A068V3H8, A0A068V4X1, A0A068V6G3, A0A068V7Y7, A0A068V9L4, A0A068V9X9, A0A068VCE7, A0A068VDT4, A0A068VHA0, A0A068VHH3, A0A068VHR0, A0A068VI13, A0A068VNR7
Transmembrane amino acid transporter protein, and Metal-nicotianamine transporter YSL-like: A0A068TKU1, A0A068TM72, A0A068TMS8, A0A068TT83, A0A068TTM1, A0A068TV47, A0A068TWK4, A0A068U038, A0A068U2X0, A0A068U5K2, A0A068UCR8, A0A068UD05, A0A068UD59, A0A068UID0, A0A068UTL5, A0A068UUN5, A0A068UYP8, A0A068V052, A0A068V1Y9, A0A068V3E1, A0A068V3H8, A0A068V4X1, A0A068VCE7, A0A068VDT4, A0A068VHH3, A0A068VHR0, A0A068VI13, A0A068VNR7
Transmembrane amino acid transporter protein, and Metal-nicotianamine transporter YSL-like: A0A068TKU1, A0A068TM72, A0A068TMS8, A0A068TTM1, A0A068TV47, A0A068TWK4, A0A068U038, A0A068U5K2, A0A068UCR8, A0A068UD59, A0A068UID0, A0A068UYP8, A0A068V052, A0A068V1Y9, A0A068V3E1, A0A068V3H8, A0A068V4X1, A0A068VCE7, A0A068VDT4, A0A068VHH3, A0A068VHR0, A0A068VI13, A0A068VNR7
Tryptophan transport, and Metal-nicotianamine transporter YSL-like: A0A068TM72, A0A068TMS8, A0A068TTM1, A0A068TWK4, A0A068U5K2, A0A068UID0, A0A068V3H8, A0A068VCE7, A0A068VHH3, A0A068VHR0, A0A068VI13, A0A068VNR7
Tryptophan transport, and Gamma-aminobutyric acid transport: A0A068TM72, A0A068U5K2, A0A068VCE7, A0A068VHH3, A0A068VHR0, A0A068VI13, A0A068VNR7
Transmembrane amino acid transporter protein: A0A068TKU1, A0A068TV47, A0A068UCR8, A0A068UD59, A0A068UYP8, A0A068V052, A0A068V1Y9, A0A068V3E1, A0A068V4X1, A0A068VDT4
Transmembrane amino acid transporter protein: A0A068TKU1, A0A068UCR8, A0A068V052, A0A068V4X1, A0A068VDT4
Mixed, incl. Respiratory supercomplex factor 2, mitochondrial, and Molecular chaperone regulator BAG: A0A068TX73, A0A068UNJ4, A0A068UR10, A0A068UTU2, A0A068UW93, A0A068UXE1, A0A068UZT3, A0A068V6G3, A0A068V7Y7, A0A068V9X9
Mixed, incl. Respiratory supercomplex factor 2, mitochondrial, and N6-(Delta2-isopentenyl)-adenosine 5-monophosphate phosphoribohydrolase activity: A0A068UR10, A0A068UXE1, A0A068UZT3, A0A068V7Y7, A0A068V9X9
Mixed, incl. Molecular chaperone regulator BAG, and Alkaloid metabolic process: A0A068TX73, A0A068UNJ4, A0A068UTU2, A0A068UW93, A0A068V6G3
Leghaemoglobin, iron-binding site, and Histone kinase activity: A0A068TMC7, A0A068TUB1, A0A068UF48, A0A068UHW8, A0A068V3J5
Mixed, incl. Uncharacterized protein At4g06598-like, and B3 domain-containing protein REM16-like: A0A068TWF4, A0A068UHY5, A0A068UQT9, A0A068V3Y6, A0A068VD38
Mixed, incl. Amino acid homeostasis, and Positive regulation of oxidoreductase activity: A0A068UCS5, A0A068UG37, A0A068UNZ8, A0A068V6S0, A0A068VAL5, A0A068VII7
Membrane transport protein: A0A068TWT4, A0A068U0F1, A0A068U1P9, A0A068U2G8, A0A068U6S3, A0A068U6X0, A0A068UDT1, A0A068UEJ7, A0A068UGW1, A0A068UT20
Auxin transmembrane transporter activity: A0A068U0F1, A0A068U1P9, A0A068U2G8, A0A068U6X0, A0A068UGW1
Mixed, incl. Glycosyltransferase BC10-like, and SBP domain: A0A068TLH1, A0A068TM89, A0A068TML7, A0A068TNY2, A0A068TPG0, A0A068TPJ7, A0A068TPS0, A0A068TPT4, A0A068TQU9, A0A068TSU2, A0A068TTY6, A0A068TU60, A0A068TX97, A0A068TZ81, A0A068U161, A0A068U172, A0A068U3N1, A0A068U3V3, A0A068U4Q1, A0A068U7K5, A0A068UB11, A0A068UB28, A0A068UBT5, A0A068UC65, A0A068UCK7, A0A068UD16, A0A068UEE3, A0A068UI53, A0A068UJ51, A0A068UJ82, A0A068UKT8, A0A068UL34, A0A068ULV9, A0A068UNN5, A0A068UPT9, A0A068UQA1, A0A068UQI3, A0A068URG3, A0A068UTG1, A0A068UTL1, A0A068UUH2, A0A068UUW9, A0A068UUX0, A0A068UYC7, A0A068UYV2, A0A068UZH1, A0A068UZT9, A0A068V0S5, A0A068V0T1, A0A068V2X6, A0A068V3Y8, A0A068V4B7, A0A068V4M3, A0A068V9K8, A0A068VAK5, A0A068VGQ9, A0A068VHW3, A0A068VKY9, A0A068VQ18
Mixed, incl. Glycosyltransferase BC10-like, and SBP domain: A0A068TM89, A0A068TNY2, A0A068TPG0, A0A068TPJ7, A0A068TPS0, A0A068TPT4, A0A068TQU9, A0A068TSU2, A0A068TTY6, A0A068TX97, A0A068TZ81, A0A068U3N1, A0A068U3V3, A0A068U4Q1, A0A068U7K5, A0A068UB11, A0A068UB28, A0A068UBT5, A0A068UC65, A0A068UCK7, A0A068UD16, A0A068UEE3, A0A068UI53, A0A068UJ51, A0A068UJ82, A0A068UKT8, A0A068UL34, A0A068ULV9, A0A068UNN5, A0A068UQA1, A0A068UQI3, A0A068URG3, A0A068UTG1, A0A068UTL1, A0A068UUH2, A0A068UUW9, A0A068UUX0, A0A068UYC7, A0A068UYV2, A0A068UZH1, A0A068UZT9, A0A068V0S5, A0A068V0T1, A0A068V2X6, A0A068V3Y8, A0A068V4B7, A0A068V4M3, A0A068V9K8, A0A068VAK5, A0A068VGQ9, A0A068VHW3, A0A068VKY9, A0A068VQ18
Mixed, incl. SBP domain, and Uncharacterised conserved protein UCP030333, DNA/RNA-binding Alba-related: A0A068TM89, A0A068TPG0, A0A068TPJ7, A0A068TPT4, A0A068TQU9, A0A068TTY6, A0A068U3V3, A0A068U7K5, A0A068UB11, A0A068UC65, A0A068UCK7, A0A068UD16, A0A068UEE3, A0A068UI53, A0A068UKT8, A0A068UL34, A0A068ULV9, A0A068UQA1, A0A068URG3, A0A068UTG1, A0A068UTL1, A0A068UUH2, A0A068UUW9, A0A068UYV2, A0A068UZH1, A0A068UZT9, A0A068V0S5, A0A068V0T1, A0A068V3Y8, A0A068V4B7, A0A068V4M3, A0A068V9K8, A0A068VGQ9, A0A068VHW3
Mixed, incl. SBP domain, and Uncharacterised conserved protein UCP030333, DNA/RNA-binding Alba-related: A0A068TPG0, A0A068TPT4, A0A068TQU9, A0A068TTY6, A0A068UB11, A0A068UCK7, A0A068UD16, A0A068UEE3, A0A068UKT8, A0A068UL34, A0A068UQA1, A0A068URG3, A0A068UTG1, A0A068UUH2, A0A068UYV2, A0A068V0S5, A0A068V0T1, A0A068V3Y8, A0A068V4B7, A0A068V4M3, A0A068V9K8, A0A068VGQ9, A0A068VHW3
Mixed, incl. Uncharacterised conserved protein UCP030333, DNA/RNA-binding Alba-related, and SBP domain: A0A068TPG0, A0A068TPT4, A0A068TQU9, A0A068TTY6, A0A068UCK7, A0A068UD16, A0A068UEE3, A0A068UKT8, A0A068UQA1, A0A068URG3, A0A068UTG1, A0A068UUH2, A0A068UYV2, A0A068V0S5, A0A068V0T1, A0A068V4B7, A0A068V4M3, A0A068V9K8
Mixed, incl. SBP domain, and CUE domain: A0A068TPG0, A0A068TTY6, A0A068UCK7, A0A068UD16, A0A068UKT8, A0A068UQA1, A0A068URG3, A0A068UTG1, A0A068UUH2, A0A068V0S5, A0A068V0T1, A0A068V4B7, A0A068V4M3
Mixed, incl. SBP domain, and CUE domain: A0A068TTY6, A0A068UKT8, A0A068UQA1, A0A068URG3, A0A068UUH2, A0A068V0S5, A0A068V0T1, A0A068V4B7
ABC-2 type transporter, and Histidine phosphatase superfamily: A0A068UB11, A0A068UL34, A0A068V3Y8, A0A068VGQ9, A0A068VHW3
Mixed, incl. Ubiquitin system component CUE, and Granum assembly: A0A068TPJ7, A0A068UC65, A0A068UI53, A0A068ULV9, A0A068UTL1, A0A068UUW9
Mixed, incl. Glycosyltransferase BC10-like, and Domain of unknown function DUF4094: A0A068TNY2, A0A068TPS0, A0A068TSU2, A0A068TZ81, A0A068U3N1, A0A068U4Q1, A0A068UB28, A0A068UBT5, A0A068UJ51, A0A068UNN5, A0A068UQI3, A0A068UUX0, A0A068UYC7, A0A068V2X6, A0A068VAK5, A0A068VKY9, A0A068VQ18
Domain of unknown function DUF4094, and Glycosyltransferase-like KOBITO 1: A0A068U3N1, A0A068UB28, A0A068UJ51, A0A068UQI3, A0A068V2X6
Mlo family, and PPPDE peptidase domain: A0A068TPS0, A0A068UUX0, A0A068VAK5, A0A068VKY9, A0A068VQ18
Mixed, incl. Pectinesterase, Tyr active site, and Aspartyl esterase activity: A0A068UEW2, A0A068UJN9, A0A068V2U1, A0A068V420, A0A068V5Y6, A0A068V918
Mixed, incl. Vacuolar import/degradation Vid27, and Peptidase C14, caspase domain: A0A068TLH1, A0A068TML7, A0A068TU60, A0A068U161, A0A068U172, A0A068UPT9
Mixed, incl. Glycosyltransferase-like KOBITO 1, and Transcription factor ILR3-like: A0A068TPL3, A0A068TUM6, A0A068U8I8, A0A068U8S0, A0A068UG35, A0A068UVH6, A0A068UY36
ACT domain, and DCD domain-containing protein NRP-like: A0A068TWZ9, A0A068UER6, A0A068UN36, A0A068UUY5, A0A068UYJ1
Mixed, incl. EDS1, EP domain, and Viral genome replication: A0A068TPM9, A0A068TQF4, A0A068TYM6, A0A068U3H0, A0A068U7V4, A0A068UA82, A0A068UIE4, A0A068UJY8, A0A068UWG5, A0A068UWN5, A0A068UWQ1, A0A068UZP0, A0A068V008, A0A068V2A0, A0A068VBC6
Mixed, incl. EDS1, EP domain, and F/Y rich C-terminus: A0A068TPM9, A0A068TQF4, A0A068TYM6, A0A068U3H0, A0A068UIE4, A0A068UZP0, A0A068V2A0, A0A068VBC6
Mixed, incl. IQ domain-containing protein IQM, and IPT domain: A0A068TUG4, A0A068U022, A0A068U339, A0A068UXT9, A0A068V1C1, A0A068VAG1
Mixed, incl. E3 ubiquitin-protein ligase RING1-like, and CSC1/OSCA1-like, cytosolic domain: A0A068TTL9, A0A068TTV2, A0A068TY42, A0A068V266, A0A068VL36
